Protein biosynthesis > ribosome biogenesis > large ribosomal subunit (LSU) > LSU proteome > component RPL10a
Chenopodium quinoa, MapMan bin assignment (PLAZA 5.0)

Identifier: 17.1.2.1.10
Parent bin: Protein biosynthesis > ribosome biogenesis > large ribosomal subunit (LSU) > LSU proteome

Genes assigned to this bin (5):
AUR62028544 AUR62009759 AUR62006159 LOC110684622 AUR62033496
